Menaquinone biosynthesis in Geodermatophilus nigrescens

Class: Quinol/quinone metabolism. Proteins placed by automatic annotation (unreviewed entries).

Sub-pathway: menaquinol from 1,4-dihydroxy-2-naphthoate
Step 1 of 2: 1,4-dihydroxy-2-naphthoate polyprenyltransferase (EC 2.5.1.74). Genes: menA (SAMN05444351_3225, A0A1M5MNH3)
  an all-trans-polyprenyl diphosphate + 1,4-dihydroxy-2-naphthoate + H(+) = a 2-demethylmenaquinol + CO2 + diphosphate [RHEA:26478]
Step 2 of 2: demethylmenaquinone methyltransferase (EC 2.1.1.163). Genes: menG (SAMN05444351_3234, A0A1M5MQF7)
  a 2-demethylmenaquinol + S-adenosyl-L-methionine = a menaquinol + S-adenosyl-L-homocysteine + H(+) [RHEA:42640]

Not placed at a step:
Member: o-succinylbenzoate synthase (EC 4.2.1.113). Genes: menC (SAMN05444351_3227, A0A1M5MNF6)
  (1R,6R)-6-hydroxy-2-succinyl-cyclohexa-2,4-diene-1-carboxylate = 2-succinylbenzoate + H2O [RHEA:10196]
Member: 2-succinyl-5-enolpyruvyl-6-hydroxy-3-cyclohexene-1-carboxylic-acid synthase (EC 2.2.1.9). Genes: menD (SAMN05444351_3228, A0A1M5MPM2)
  isochorismate + 2-oxoglutarate + H(+) = 5-enolpyruvoyl-6-hydroxy-2-succinyl-cyclohex-3-ene-1-carboxylate + CO2 [RHEA:25593]
Member: 1,4-dihydroxy-2-naphthoyl-CoA synthase (EC 4.1.3.36). Genes: menB (SAMN05444351_0179, A0A1M5D1L4)
  2-succinylbenzoyl-CoA + H(+) = 1,4-dihydroxy-2-naphthoyl-CoA + H2O [RHEA:26562]
